One subsystem of 480036.3 (emmamglass/ProbioticsAndWomensHealth), a genome-scale metabolic model of Nocardia blacklockiae: 10 reactions and 60 genes.
The model file names no subsystems; reactions are grouped by the subsystem or pathway that their identifiers have in BiGG, VMH, KEGG or MetaCyc, so a group may be only a fragment of its pathway.
The model names genes by KEGG entries, such as nbr:O3I_027375. These are probably homologs, not this organism's own genes.

- Triglyceride + CoA ⇌ 1,2-Diacyl-sn-glycerol + Acyl-CoA in the cytosol. Acyl-Coa:1,2-Diacyl-Sn-Glycerol O-Acyltransferase (EC 2.3.1.20), encoded by nbr:O3I_027375 or gom:D7316_03457 or ntp:CRH09_32185 or nno:NONO_c64020 or gpo:GPOL_c04130 or nsr:NS506_00844 or rhb:NY08_4258 or ntp:CRH09_29610 or ntp:CRH09_00790 or nbr:O3I_018620 or req:REQ_11260 or nno:NONO_c01440 or nsr:NS506_04676 or ntp:CRH09_20880 or nno:NONO_c29280 or ntp:CRH09_00805 or salj:SMD11_6404 or nno:NONO_c29590 or ntp:CRH09_04400 or ntp:CRH09_00800 or nno:NONO_c01920 or nbr:O3I_015965 or nbr:O3I_018455 or ntp:CRH09_32520 or ntp:CRH09_04960.
- H2O + 1,2-Diacyl-sn-glycerol ⇌ Glyceride + Carboxylic acid + H+ in the cytosol. Diacylglycerol Acylhydrolase (EC 3.1.1.3, 3.1.1.79), encoded by mab:MAB_4351 or rha:RHA1_ro01897 or nno:NONO_c29580 or rop:ROP_48190 or rha:RHA1_ro06372 or nno:NONO_c45090 or rhs:A3Q41_01124 or roa:Pd630_LPD03039 or rop:ROP_15770 or roa:Pd630_LPD06068 or rop:ROP_64340 or noz:DMB37_16205 or nod:FOH10_19730 or rrz:CS378_05460 or mkn:MKAN_22565.
- H2O + Glyceride ⇌ Carboxylic acid + H+ + Glycerol in the cytosol. Monoacylglycerol Acylhydrolase (EC 3.1.1.23, 3.1.1.79), encoded by pspu:NA29_21865 or nah:F5544_14735 or nno:NONO_c30770 or mrm:A7982_13246 or mrm:A7982_03111.
- ATP + Glycerol ⇌ ADP + H+ + Glycerol-3-phosphate in the cytosol. ATP:glycerol 3-phosphotransferase (EC 2.7.1.30), encoded by noz:DMB37_27945 or nbr:O3I_007125.
- Glycerol-3-phosphate + H2O → Glycerol + Phosphate in the cytosol. Sn-Glycerol-3-Phosphate Phosphohydrolase (EC 3.1.3.21), encoded by jte:ASJ30_01335 or ntp:CRH09_13920 or gom:D7316_01316.
- ATP + 1,2-Diacyl-sn-glycerol ⇌ 1,2-diacyl-sn-glycerol 3-phosphate + ADP + H+ in the cytosol. ATP:1,2-diacylglycerol 3-phosphotransferase (EC 2.7.1.107), encoded by meso:BSQ44_06655 or pcag:NCTC12856_00408 or ntp:CRH09_10050.
- UDP-glucose + 1,2-Diacyl-sn-glycerol ⇌ Glcbeta1->3acyl2Gro + UDP in the cytosol. UDPglucose:1,2-diacylglycerol 3-D-glucosyltransferase (EC 2.4.1.157, 2.4.1.336), encoded by clg:Calag_0312.
- H2O + Triglyceride ⇌ 1,2-Diacyl-sn-glycerol + H+ + Fatty acid in the cytosol. Triacylglycerol acylhydrolase (EC 3.1.1.3), encoded by mab:MAB_4351 or rha:RHA1_ro01897 or nno:NONO_c29580 or rop:ROP_48190 or rha:RHA1_ro06372 or nno:NONO_c45090 or rhs:A3Q41_01124 or roa:Pd630_LPD03039 or rop:ROP_15770 or roa:Pd630_LPD06068 or rop:ROP_64340 or noz:DMB37_16205 or nod:FOH10_19730 or rrz:CS378_05460 or mkn:MKAN_22565.
- H2O + NAD + D-Glyceraldehyde → NADH + 2 H+ + Glycerate in the cytosol. D-Glyceraldehyde:Nad+ Oxidoreductase (EC 1.2.1.3), encoded by ntp:CRH09_06500 or nsl:BOX37_18225 or nno:NONO_c42850 or nno:NONO_c20240 or mgo:AFA91_08340.
- ATP + Glycerone ⇌ ADP + H+ + Glycerone-phosphate in the cytosol. ATP:glycerone phosphotransferase (EC 2.7.1.29), encoded by smd:Smed_4228.

Subsystem: Glycerolipid metabolism